Pathway: Lipoic acid metabolism - Vibrio alfacsensis
KEGG pathway vaf00785
Organism: Vibrio alfacsensis (Prokaryotes > Bacteria > other Gammaproteobacteria > Vibrio)
Genes are placed on KEGG's reference pathway by orthology. The organism may not use every step.
Class: Metabolism > Metabolism of cofactors and vitamins

Pyruvate oxidation, pyruvate => acetyl-CoA (module M00307, complete in this genome)
(1) Pyruvate + Thiamin diphosphate => 2-(alpha-Hydroxyethyl)thiamine diphosphate. Pyruvate + Thiamin diphosphate <=> 2-(alpha-Hydroxyethyl)thiamine diphosphate + CO2 (R00014, EC 1.2.4.1). Catalysed by pyruvate dehydrogenase E1 component: aceE (D1115_03055).
(2) 2-(alpha-Hydroxyethyl)thiamine diphosphate + Enzyme N6-(lipoyl)lysine <=> [Dihydrolipoyllysine-residue acetyltransferase] S-acetyldihydrolipoyllysine + Thiamin diphosphate (R03270, EC 1.2.4.1). Catalysed by pyruvate dehydrogenase E1 component: aceE.
(3) [Dihydrolipoyllysine-residue acetyltransferase] S-acetyldihydrolipoyllysine => Acetyl-CoA + Enzyme N6-(dihydrolipoyl)lysine. Acetyl-CoA + Enzyme N6-(dihydrolipoyl)lysine <=> CoA + [Dihydrolipoyllysine-residue acetyltransferase] S-acetyldihydrolipoyllysine (R02569, EC 2.3.1.12). Catalysed by pyruvate dehydrogenase E2 component (dihydrolipoyllysine-residue acetyltransferase): D1115_03060.
Alternative to steps 1-3: Pyruvate => Acetyl-CoA. Pyruvate + CoA + NAD+ <=> Acetyl-CoA + CO2 + NADH + H+ (R00209, EC 1.2.1.104). Catalysed by pyruvate dehydrogenase E1 component: aceE; dihydrolipoyl dehydrogenase: lpdA (D1115_03065); pyruvate dehydrogenase E2 component (dihydrolipoyllysine-residue acetyltransferase): D1115_03060.
(4) Enzyme N6-(dihydrolipoyl)lysine <=> Enzyme N6-(lipoyl)lysine. Enzyme N6-(dihydrolipoyl)lysine + NAD+ <=> Enzyme N6-(lipoyl)lysine + NADH + H+ (R07618, EC 1.8.1.4). Catalysed by dihydrolipoyl dehydrogenase: lpdA.

Lipoic acid biosynthesis, plants and bacteria, octanoyl-ACP => dihydrolipoyl-E2/H (module M00881, complete in this genome)
(1) Octanoyl-[acp] => [Lipoyl-carrier protein E2]-N6-octanoyl-L-lysine. Octanoyl-[acp] + Lipoyl-carrier protein E2 <=> [Lipoyl-carrier protein E2]-N6-octanoyl-L-lysine + Acyl-carrier protein (R12427, EC 2.3.1.181). Catalysed by lipoyl(octanoyl) transferase: lipB (D1115_11690).
(2) [Lipoyl-carrier protein E2]-N6-octanoyl-L-lysine => Enzyme N6-(dihydrolipoyl)lysine. [Lipoyl-carrier protein E2]-N6-octanoyl-L-lysine + [Fe-S] cluster scaffold protein carrying a [4Fe-4S]2+ cluster + 2 S-Adenosyl-L-methionine + 2 Reduced [2Fe-2S] ferredoxin + 8 H+ <=> Enzyme N6-(dihydrolipoyl)lysine + [Fe-S] cluster scaffold protein + 2 Hydrogen sulfide + 4 Fe2+ + 2 L-Methionine + 2 5'-Deoxyadenosine + 2 Oxidized [2Fe-2S] ferredoxin (R12423, EC 2.8.1.8). Catalysed by lipoyl synthase: lipA (D1115_11695).
(3) From the substrate of step 1: Octanoyl-[acp] => [Glycine cleavage system H]-N6-octanoyl-L-lysine. Octanoyl-[acp] + Glycine cleavage system H <=> [Glycine cleavage system H]-N6-octanoyl-L-lysine + Acyl-carrier protein (R12428, EC 2.3.1.181). Catalysed by lipoyl(octanoyl) transferase: lipB.
(4) [Glycine cleavage system H]-N6-octanoyl-L-lysine => Dihydrolipoylprotein. [Glycine cleavage system H]-N6-octanoyl-L-lysine + [Fe-S] cluster scaffold protein carrying a [4Fe-4S]2+ cluster + 2 S-Adenosyl-L-methionine + 2 Reduced [2Fe-2S] ferredoxin + 8 H+ <=> Dihydrolipoylprotein + [Fe-S] cluster scaffold protein + 2 Hydrogen sulfide + 4 Fe2+ + 2 L-Methionine + 2 5'-Deoxyadenosine + 2 Oxidized [2Fe-2S] ferredoxin (R12424, EC 2.8.1.8). Catalysed by lipoyl synthase: lipA.

Glycine cleavage system (module M00621, complete in this genome)
(1) Glycine + Lipoylprotein <=> [Protein]-S8-aminomethyldihydrolipoyllysine + CO2 (R03425, EC 1.4.4.2). Catalysed by glycine cleavage system P protein (glycine dehydrogenase): gcvP (D1115_18475).
(2) [Protein]-S8-aminomethyldihydrolipoyllysine + Tetrahydrofolate <=> Dihydrolipoylprotein + 5,10-Methylenetetrahydrofolate + Ammonia (R04125, EC 2.1.2.10). Catalysed by glycine cleavage system T protein (aminomethyltransferase): gcvT (D1115_18495).
(3) Dihydrolipoylprotein <=> Lipoylprotein. Dihydrolipoylprotein + NAD+ <=> Lipoylprotein + NADH + H+ (R03815, EC 1.8.1.4). Catalysed by dihydrolipoyl dehydrogenase: lpdA.
(4) From the substrate of step 2: Glycine + Tetrahydrofolate => Ammonia + 5,10-Methylenetetrahydrofolate. Glycine + Tetrahydrofolate + NAD+ <=> 5,10-Methylenetetrahydrofolate + Ammonia + CO2 + NADH + H+ (R01221, EC 1.4.1.27). Catalysed by glycine cleavage system P protein (glycine dehydrogenase): gcvP; dihydrolipoyl dehydrogenase: lpdA; glycine cleavage system T protein (aminomethyltransferase): gcvT; glycine cleavage system H protein: D1115_18480.

Further reactions
Links Enzyme N6-(dihydrolipoyl)lysine + 2-Methylpropanoyl-CoA and [Dihydrolipoyllysine-residue (2-methylpropanoyl)transferase] S-(2-methylpropanoyl)dihydrolipoyllysine. 2-Methylpropanoyl-CoA + Enzyme N6-(dihydrolipoyl)lysine <=> CoA + [Dihydrolipoyllysine-residue (2-methylpropanoyl)transferase] S-(2-methylpropanoyl)dihydrolipoyllysine (R02662, EC 2.3.1.168). Catalysed by 2-oxoisovalerate dehydrogenase E2 component (dihydrolipoyl transacylase): D1115_19585.
Links Enzyme N6-(dihydrolipoyl)lysine + (S)-2-Methylbutanoyl-CoA and [Dihydrolipoyllysine-residue (2-methylpropanoyl)transferase] S-(2-methylbutanoyl)dihydrolipoyllysine. (S)-2-Methylbutanoyl-CoA + Enzyme N6-(dihydrolipoyl)lysine <=> CoA + [Dihydrolipoyllysine-residue (2-methylpropanoyl)transferase] S-(2-methylbutanoyl)dihydrolipoyllysine (R03174, EC 2.3.1.168). Catalysed by 2-oxoisovalerate dehydrogenase E2 component (dihydrolipoyl transacylase): D1115_19585.
Links Enzyme N6-(dihydrolipoyl)lysine + 3-Methylbutanoyl-CoA and [Dihydrolipoyllysine-residue (2-methylpropanoyl)transferase] S-(3-methylbutanoyl)dihydrolipoyllysine. 3-Methylbutanoyl-CoA + Enzyme N6-(dihydrolipoyl)lysine <=> CoA + [Dihydrolipoyllysine-residue (2-methylpropanoyl)transferase] S-(3-methylbutanoyl)dihydrolipoyllysine (R04097, EC 2.3.1.168). Catalysed by 2-oxoisovalerate dehydrogenase E2 component (dihydrolipoyl transacylase): D1115_19585.
2-Oxoglutarate + Thiamin diphosphate => 3-Carboxy-1-hydroxypropyl-ThPP. 2-Oxoglutarate + Thiamin diphosphate <=> 3-Carboxy-1-hydroxypropyl-ThPP + CO2 (R00621, EC 1.2.4.2). Catalysed by 2-oxoglutarate dehydrogenase E1 component: sucA (D1115_11005).
3-Carboxy-1-hydroxypropyl-ThPP + Enzyme N6-(lipoyl)lysine <=> [Dihydrolipoyllysine-residue succinyltransferase] S-succinyldihydrolipoyllysine + Thiamin diphosphate (R03316, EC 1.2.4.2). Catalysed by 2-oxoglutarate dehydrogenase E1 component: sucA.
Links Thiamin diphosphate + 3-Methyl-2-oxobutanoic acid and 2-Methyl-1-hydroxypropyl-ThPP. 3-Methyl-2-oxobutanoic acid + Thiamin diphosphate <=> 2-Methyl-1-hydroxypropyl-ThPP + CO2 (R07599, EC 1.2.4.4). Catalysed by 2-oxoisovalerate dehydrogenase E1 component subunit alpha: pdhA (D1115_19575); 2-oxoisovalerate dehydrogenase E1 component subunit beta: D1115_19580.
Links 2-Methyl-1-hydroxypropyl-ThPP + Enzyme N6-(lipoyl)lysine and Thiamin diphosphate + [Dihydrolipoyllysine-residue (2-methylpropanoyl)transferase] S-(2-methylpropanoyl)dihydrolipoyllysine. 2-Methyl-1-hydroxypropyl-ThPP + Enzyme N6-(lipoyl)lysine <=> [Dihydrolipoyllysine-residue (2-methylpropanoyl)transferase] S-(2-methylpropanoyl)dihydrolipoyllysine + Thiamin diphosphate (R07600, EC 1.2.4.4). Catalysed by 2-oxoisovalerate dehydrogenase E1 component subunit alpha: pdhA; 2-oxoisovalerate dehydrogenase E1 component subunit beta: D1115_19580.
Links Thiamin diphosphate + 4-Methyl-2-oxopentanoate and 3-Methyl-1-hydroxybutyl-ThPP. 4-Methyl-2-oxopentanoate + Thiamin diphosphate <=> 3-Methyl-1-hydroxybutyl-ThPP + CO2 (R07601, EC 1.2.4.4). Catalysed by 2-oxoisovalerate dehydrogenase E1 component subunit alpha: pdhA; 2-oxoisovalerate dehydrogenase E1 component subunit beta: D1115_19580.
Links 3-Methyl-1-hydroxybutyl-ThPP + Enzyme N6-(lipoyl)lysine and Thiamin diphosphate + [Dihydrolipoyllysine-residue (2-methylpropanoyl)transferase] S-(3-methylbutanoyl)dihydrolipoyllysine. 3-Methyl-1-hydroxybutyl-ThPP + Enzyme N6-(lipoyl)lysine <=> [Dihydrolipoyllysine-residue (2-methylpropanoyl)transferase] S-(3-methylbutanoyl)dihydrolipoyllysine + Thiamin diphosphate (R07602, EC 1.2.4.4). Catalysed by 2-oxoisovalerate dehydrogenase E1 component subunit alpha: pdhA; 2-oxoisovalerate dehydrogenase E1 component subunit beta: D1115_19580.
Links Thiamin diphosphate + (S)-3-Methyl-2-oxopentanoic acid and 2-Methyl-1-hydroxybutyl-ThPP. (S)-3-Methyl-2-oxopentanoic acid + Thiamin diphosphate <=> 2-Methyl-1-hydroxybutyl-ThPP + CO2 (R07603, EC 1.2.4.4). Catalysed by 2-oxoisovalerate dehydrogenase E1 component subunit alpha: pdhA; 2-oxoisovalerate dehydrogenase E1 component subunit beta: D1115_19580.
Links 2-Methyl-1-hydroxybutyl-ThPP + Enzyme N6-(lipoyl)lysine and Thiamin diphosphate + [Dihydrolipoyllysine-residue (2-methylpropanoyl)transferase] S-(2-methylbutanoyl)dihydrolipoyllysine. 2-Methyl-1-hydroxybutyl-ThPP + Enzyme N6-(lipoyl)lysine <=> [Dihydrolipoyllysine-residue (2-methylpropanoyl)transferase] S-(2-methylbutanoyl)dihydrolipoyllysine + Thiamin diphosphate (R07604, EC 1.2.4.4). Catalysed by 2-oxoisovalerate dehydrogenase E1 component subunit alpha: pdhA; 2-oxoisovalerate dehydrogenase E1 component subunit beta: D1115_19580.
[Dihydrolipoyllysine-residue succinyltransferase] S-glutaryldihydrolipoyllysine => Enzyme N6-(dihydrolipoyl)lysine + Glutaryl-CoA. Glutaryl-CoA + Enzyme N6-(dihydrolipoyl)lysine <=> CoA + [Dihydrolipoyllysine-residue succinyltransferase] S-glutaryldihydrolipoyllysine (R02571, EC 2.3.1.61). Catalysed by 2-oxoglutarate dehydrogenase E2 component (dihydrolipoamide succinyltransferase): D1115_11000.
[Dihydrolipoyllysine-residue succinyltransferase] S-succinyldihydrolipoyllysine => Succinyl-CoA + Enzyme N6-(dihydrolipoyl)lysine. Succinyl-CoA + Enzyme N6-(dihydrolipoyl)lysine <=> CoA + [Dihydrolipoyllysine-residue succinyltransferase] S-succinyldihydrolipoyllysine (R02570, EC 2.3.1.61). Catalysed by 2-oxoglutarate dehydrogenase E2 component (dihydrolipoamide succinyltransferase): D1115_11000.

Modules complete in this genome
Glycine cleavage system (M00621)
Pyruvate oxidation, pyruvate => acetyl-CoA (M00307)
Lipoic acid biosynthesis, plants and bacteria, octanoyl-ACP => dihydrolipoyl-E2/H (M00881)
